Pentose phosphate pathway - Fusobacterium polymorphum
KEGG pathway fpol00030
Organism: Fusobacterium polymorphum (Prokaryotes > Bacteria > Fusobacteriota > Fusobacterium)
Derived from the reference map by orthology, which does not show that the pathway is active here.
Class: Metabolism > Carbohydrate metabolism

The pentose phosphate pathway is a process of glucose turnover that produces NADPH as reducing equivalents and pentoses as essential parts of nucleotides. There are two different phases in the pathway. One is irreversible oxidative phase in which glucose-6P is converted to ribulose-5P by oxidative decarboxylation, and NADPH is generated. The other is reversible non-oxidative phase in which phosphorylated sugars are interconverted to generate xylulose-5P, ribulose-5P, and ribose-5P. Phosphoribosyl pyrophosphate (PRPP) formed from ribose-5P is an activated compound used in the biosynthesis of histidine and purine/pyrimidine nucleotides. This pathway map also shows the Entner-Doudoroff pathway where 6-P-gluconate is dehydrated and then cleaved into pyruvate and glyceraldehyde-3P.

## Pentose phosphate pathway (Pentose phosphate cycle) (module M00004, partly present)
1. beta-D-Glucose 6-phosphate => D-Glucono-1,5-lactone 6-phosphate. Reaction R02736 or R10907. No gene is listed for this step.
2. D-Glucono-1,5-lactone 6-phosphate => 6-Phospho-D-gluconate. Reaction R02035. No gene is listed for this step.
3. 6-Phospho-D-gluconate => D-Ribulose 5-phosphate. Reaction R01528 or R10221. No gene is listed for this step.
4. D-Ribulose 5-phosphate <=> D-Xylulose 5-phosphate (R01529, EC 5.1.3.1). Catalysed by ribulose-phosphate 3-epimerase: rpe (ERS445057_01562).
5. From the product of step 3: D-Ribulose 5-phosphate <=> D-Ribose 5-phosphate. D-Ribose 5-phosphate <=> D-Ribulose 5-phosphate (R01056, EC 5.3.1.6). Catalysed by ribose 5-phosphate isomerase B: rpiB (ERS445057_00483).
6. D-Ribose 5-phosphate + D-Xylulose 5-phosphate <=> Sedoheptulose 7-phosphate + D-Glyceraldehyde 3-phosphate. Sedoheptulose 7-phosphate + D-Glyceraldehyde 3-phosphate <=> D-Ribose 5-phosphate + D-Xylulose 5-phosphate (R01641, EC 2.2.1.1). Catalysed by transketolase: tkt (ERS445057_00735), dxs_1 (ERS445057_00736).
7. Sedoheptulose 7-phosphate + D-Glyceraldehyde 3-phosphate <=> D-Erythrose 4-phosphate + D-Fructose 6-phosphate. Reaction R08575. No gene is listed for this step.
8. D-Erythrose 4-phosphate + D-Xylulose 5-phosphate <=> D-Fructose 6-phosphate + D-Glyceraldehyde 3-phosphate. D-Fructose 6-phosphate + D-Glyceraldehyde 3-phosphate <=> D-Erythrose 4-phosphate + D-Xylulose 5-phosphate (R01067, EC 2.2.1.1). Catalysed by transketolase: tkt, dxs_1.
9. D-Fructose 6-phosphate <=> alpha-D-Glucose 6-phosphate. alpha-D-Glucose 6-phosphate <=> D-Fructose 6-phosphate (R13199, EC 5.3.1.9). Catalysed by glucose-6-phosphate isomerase: pgi (ERS445057_00069).
10. alpha-D-Glucose 6-phosphate <=> beta-D-Glucose 6-phosphate (R02739, EC 5.3.1.9). Catalysed by glucose-6-phosphate isomerase: pgi.

## Further reactions
* D-Fructose 6-phosphate => D-Fructose 1,6-bisphosphate. ATP + D-Fructose 6-phosphate <=> ADP + D-Fructose 1,6-bisphosphate (R00756, EC 2.7.1.11). Catalysed by 6-phosphofructokinase 1: pfkA (ERS445057_01933).
* D-Fructose 1,6-bisphosphate <=> D-Glyceraldehyde 3-phosphate. D-Fructose 1,6-bisphosphate <=> Glycerone phosphate + D-Glyceraldehyde 3-phosphate (R01068, EC 4.1.2.13). Catalysed by fructose-bisphosphate aldolase, class I: fda (ERS445057_00775).
* D-Ribose 5-phosphate <=> 5-Phospho-alpha-D-ribose 1-diphosphate. ATP + D-Ribose 5-phosphate <=> AMP + 5-Phospho-alpha-D-ribose 1-diphosphate (R01049, EC 2.7.6.1). Catalysed by ribose-phosphate pyrophosphokinase: prs (ERS445057_00131).
* D-Fructose 1,6-bisphosphate => D-Fructose 6-phosphate. D-Fructose 1,6-bisphosphate + H2O <=> D-Fructose 6-phosphate + Orthophosphate (R00762, EC 3.1.3.11). Catalysed by fructose-1,6-bisphosphatase II: glpX (ERS445057_01037); fructose-1,6-bisphosphatase III: fbp (ERS445057_01422).
* alpha-D-Glucose 6-phosphate <=> beta-D-Fructose 6-phosphate (R02740, EC 5.3.1.9). Catalysed by glucose-6-phosphate isomerase: pgi.
* alpha-D-Ribose 1-phosphate <=> D-Ribose 5-phosphate (R01057, EC 5.4.2.2). Catalysed by phosphoglucomutase: pgcA (ERS445057_01690).

## Modules complete in this genome
* PRPP biosynthesis, ribose-5P => PRPP (M00005)
